Pathway: Benzoate degradation - Weissella diestrammenae
KEGG pathway wdi00362
Organism: Weissella diestrammenae (Prokaryotes > Bacteria > Bacilli > Weissella)
Projected from a reference pathway through KEGG orthologs, so not all of it need apply to this organism.
Class: Metabolism > Xenobiotics biodegradation and metabolism

## Reactions
2-Hydroxymuconate <=> gamma-Oxalocrotonate (R03966, EC 5.3.2.6). Catalysed by 4-oxalocrotonate tautomerase: H9L19_07325.
2-Carboxy-2,5-dihydro-5-oxofuran-2-acetate <=> 2-Oxo-2,3-dihydrofuran-5-acetate. 2-Carboxy-2,5-dihydro-5-oxofuran-2-acetate <=> 2-Oxo-2,3-dihydrofuran-5-acetate + CO2 (R03470, EC 4.1.1.44). Catalysed by 4-carboxymuconolactone decarboxylase: H9L19_07770.
